L-threonine degradation via propanoate pathway in Lactococcus garvieae Lg2

Class: Amino-acid degradation. Proteins placed by automatic annotation (unreviewed entries).

Sub-pathway: propanoate from L-threonine
Step 1 of 4: threonine ammonia-lyase (EC 4.3.1.19). Genes: LCGL_1832 (F9VG41)
  L-threonine = 2-oxobutanoate + NH4(+) [RHEA:22108]
